Homologous recombination - Corynebacterium appendicis
KEGG pathway capp03440
Organism: Corynebacterium appendicis (Prokaryotes > Bacteria > Actinomycetota > Corynebacterium)
Derived from the reference map by orthology, which does not show that the pathway is active here.
Class: Genetic Information Processing > Replication and repair

[Genes]
  pnp (CAPP_07205): Polyribonucleotide nucleotidyltransferase [K00962; EC 2.7.7.8]
  ruvC (CAPP_06700): Crossover junction endodeoxyribonuclease RuvC [K01159; EC 3.1.21.10]
  dnaB (CAPP_10890): Replicative DNA helicase [K02314; EC 5.6.2.3]
  dnaG (CAPP_08425): DNA primase [K02316; EC 2.7.7.101]
  polA (CAPP_05455): DNA polymerase I [K02335; EC 2.7.7.7]
  dnaE2 (CAPP_07785): DNA polymerase III subunit alpha [K02337; EC 2.7.7.7]
  dnaN (CAPP_00010): DNA polymerase III subunit beta [K02338; EC 2.7.7.7]
  CAPP_08690: hypothetical protein [K02340; EC 2.7.7.7]
  dnaX2 (CAPP_00880): DNA polymerase III subunit tau [K02341; EC 2.7.7.7]
  CAPP_00635: DNA polymerase III subunit epsilon [K02342; EC 2.7.7.7]
  CAPP_05035: DNA polymerase III subunit epsilon [K02342; EC 2.7.7.7]
  polC (CAPP_07740): DNA polymerase III PolC-type [K02342; EC 2.7.7.7]
  dnaX1 (CAPP_00610): DNA polymerase III subunit tau [K02343; EC 2.7.7.7]
  ssb1 (CAPP_09105): single-strand DNA-binding protein [K03111]
  ssb2 (CAPP_10900): single-strand DNA-binding protein [K03111]
  ruvB (CAPP_06690): Holliday junction ATP-dependent DNA helicase RuvB [K03551; EC 5.6.2.4]
  CAPP_07095: recombination protein RecA [K03553]
  recX (CAPP_07090): regulatory protein [K03565]
  recO (CAPP_08490): DNA repair protein RecO (recombination protein O) [K03584]
  recN (CAPP_05740): DNA repair protein RecN (Recombination protein N) [K03631]
  recG (CAPP_05370): ATP-dependent DNA helicase RecG [K03655; EC 5.6.2.4]
  uvrD1 (CAPP_02640): ATP-dependent DNA helicase UvrD1 [K03657; EC 5.6.2.4]
  uvrD2 (CAPP_02650): ATP-dependent DNA helicase UvrD2 [K03657; EC 5.6.2.4]
  uvrD3 (CAPP_03405): ATP-dependent DNA helicase UvrD1 [K03657; EC 5.6.2.4]
  priA (CAPP_06390): Primosomal protein N' [K04066; EC 5.6.2.4]
  recR (CAPP_00620): recombination protein RecR [K06187]
